Pyruvate fermentation to lactate in Protaetiibacter intestinalis

Class: Fermentation. Proteins placed by automatic annotation (unreviewed entries).

Sub-pathway: (S)-lactate from pyruvate
Step 1 of 1: L-lactate dehydrogenase (EC 1.1.1.27). Genes: ldh (D7I47_14385, A0A387BLD1)
  (S)-lactate + NAD(+) = pyruvate + NADH + H(+) [RHEA:23444]
